Cgas
Organism: Mus musculus (translated from human by orthology)
Evidence: text mining, prediction, high-throughput screens or automatic expansion of pathway diagrams; not curated as such by hand
Identifier: Q8C6L5
Protein name: Cyclic GMP-AMP synthase

Text-mined or predicted regulation:
1. Akt1 (RAC-alpha serine/threonine-protein kinase) acts on Cgas [REACH, Sparser; PMID 26440888, 33105828]
2. Ccnb1 (G2/mitotic-specific cyclin-B1) acts on Cgas [REACH; PMID 32351706]
3. Lef1 (Lymphoid enhancer-binding factor 1) acts on Cgas [Sparser; PMID 33505405]
4. Transcription factors without a cited paper, each regulates transcription of Cgas: E2f4, Stat1, Tfap2c [PAZAR, DoRothEA confidence D]
5. Phosphorylation at Ser291 by Ccnb1 [REACH; PMID 32351706]
6. Phosphorylation at Ser305 by Akt1 [REACH, Sparser; PMID 26440888, 33105828]; Ccnb1 [REACH; PMID 32351706]